# Valine, leucine and isoleucine degradation - Limosilactobacillus pontis
KEGG pathway lpon00280
Organism: Limosilactobacillus pontis (Prokaryotes > Bacteria > Bacilli > Limosilactobacillus)
Derived from the reference map by orthology, which does not show that the pathway is active here.
Class: Metabolism > Amino acid metabolism

[Reactions]
  Enzyme N6-(dihydrolipoyl)lysine => Enzyme N6-(lipoyl)lysine. Enzyme N6-(dihydrolipoyl)lysine + NAD+ <=> Enzyme N6-(lipoyl)lysine + NADH + H+ (R07618, EC 1.8.1.4). Catalysed by dihydrolipoyl dehydrogenase: lpdA (LP475_03320).
  (2S,3S)-3-Hydroxy-2-methylbutanoyl-CoA <=> 2-Methylacetoacetyl-CoA. (2S,3S)-3-Hydroxy-2-methylbutanoyl-CoA + NAD+ <=> 2-Methylacetoacetyl-CoA + NADH + H+ (R04203, EC 1.1.1.35). Catalysed by 3-hydroxyacyl-CoA dehydrogenase: LP475_00440.
  Acetyl-CoA <=> Acetoacetyl-CoA. 2 Acetyl-CoA <=> CoA + Acetoacetyl-CoA (R00238, EC 2.3.1.9). Catalysed by acetyl-CoA C-acetyltransferase: LP475_00240.
  Acetyl-CoA + Acetoacetyl-CoA => (S)-3-Hydroxy-3-methylglutaryl-CoA. (S)-3-Hydroxy-3-methylglutaryl-CoA + CoA <=> Acetyl-CoA + H2O + Acetoacetyl-CoA (R01978, EC 2.3.3.10). Catalysed by hydroxymethylglutaryl-CoA synthase: LP475_03480.
  (S)-3-Hydroxyisobutyrate <=> (S)-Methylmalonate semialdehyde. (S)-3-Hydroxyisobutyrate + NAD+ <=> (S)-Methylmalonate semialdehyde + NADH + H+ (R05066, EC 1.1.1.31). Catalysed by 3-hydroxyisobutyrate dehydrogenase: LP475_08430.
